Organism: Sulfuritalea hydrogenivorans sk43H DSM 22779, genome GCF_000828635.1 (Betaproteobacteria); 1 of 17 orthologous groups of one pathway present.

- Ycf37, Photosystem I assembly protein Ycf37, contains TPR repeats (COG5714): SUTH_RS06530 (WP_041098029.1, 355 aa)
Not found in this genome: PsaA (COG5701), PsaB (COG5702), PsaC (COG5703), PsaD (COG5704), PsaE (COG5705), PsaF (COG5706), PsaI (COG5707), PsaJ (COG5708), PsaK (COG5709), PsaL (COG5710), PsaM (COG5711), Ycf4 (COG5712), Ycf3 (COG5713), Ycf33 (COG5715), LHCA5 (COG5743), PsaX (COG5745)

Pathway or system: Photosystem I.
